Riboflavin biosynthesis in Mucilaginibacter gilvus

Class: Cofactor biosynthesis. Proteins placed by automatic annotation (unreviewed entries).

Sub-pathway: 2-hydroxy-3-oxobutyl phosphate from D-ribulose 5-phosphate
Step 1 of 1: 3,4-dihydroxy-2-butanone-4-phosphate synthase (EC 4.1.99.12); GTP cyclohydrolase II (EC 3.5.4.25). Genes: ribBA (EPL05_04530, A0A444MSQ0)
  D-ribulose 5-phosphate = (2S)-2-hydroxy-3-oxobutyl phosphate + formate + H(+) [RHEA:18457]
  GTP + 4 H2O = 2,5-diamino-6-hydroxy-4-(5-phosphoribosylamino)-pyrimidine + formate + 2 phosphate + 3 H(+) [RHEA:23704]

Sub-pathway: 5-amino-6-(D-ribitylamino)uracil from GTP
Step 2 of 4: diaminohydroxyphosphoribosylaminopyrimidine deaminase (EC 3.5.4.26); 5-amino-6-(5-phosphoribosylamino)uracil reductase (EC 1.1.1.193). Genes: ribD (EPL05_09290, A0A444MRG9)
  2,5-diamino-6-hydroxy-4-(5-phosphoribosylamino)-pyrimidine + H2O + H(+) = 5-amino-6-(5-phospho-D-ribosylamino)uracil + NH4(+) [RHEA:21868]
  5-amino-6-(5-phospho-D-ribitylamino)uracil + NADP(+) = 5-amino-6-(5-phospho-D-ribosylamino)uracil + NADPH + H(+) [RHEA:17845]

Sub-pathway: riboflavin from 2-hydroxy-3-oxobutyl phosphate and 5-amino-6-(D-ribitylamino)uracil
Step 1 of 2: 6,7-dimethyl-8-ribityllumazine synthase (EC 2.5.1.78). Genes: ribH (EPL05_18190, A0A444MKH6)
  (2S)-2-hydroxy-3-oxobutyl phosphate + 5-amino-6-(D-ribitylamino)uracil = 6,7-dimethyl-8-(1-D-ribityl)lumazine + phosphate + 2 H2O + H(+) [RHEA:26152]
